Organism: Naegleria gruberi. Proteins placed by automatic annotation (unreviewed entries).

Sub-pathway: myo-inositol from D-glucose 6-phosphate
Step 1 of 2: inositol-3-phosphate synthase (EC 5.5.1.4). Genes: NAEGRDRAFT_36195 (D2VAN3)
  D-glucose 6-phosphate = 1D-myo-inositol 3-phosphate [RHEA:10716]
Step 2 of 2: inositol-phosphate phosphatase (EC 3.1.3.25). Genes: NAEGRDRAFT_50823 (D2VMQ2)
  a myo-inositol phosphate + H2O = myo-inositol + phosphate [RHEA:24056]

Pathway: myo-inositol biosynthesis (polyol metabolism) in Naegleria gruberi.
